Tricarboxylic acid cycle in Halarchaeum rubridurum

Class: Carbohydrate metabolism. Proteins placed by automatic annotation (unreviewed entries).

Sub-pathway: (S)-malate from fumarate
Step 1 of 1: fumarate hydratase (EC 4.2.1.2). Genes: aspA (GCM10009017_28000, A0A830G6L0)
  (S)-malate = fumarate + H2O [RHEA:12460]

Sub-pathway: isocitrate from oxaloacetate
Step 1 of 2: citrate synthase (unknown stereospecificity) (EC 2.3.3.16); citrate (Si)-synthase (EC 2.3.3.1). Genes: GCM10009017_04500 (A0A830FY13)
  oxaloacetate + acetyl-CoA + H2O = citrate + CoA + H(+) [RHEA:16845]

Sub-pathway: succinate from succinyl-CoA (ligase route)
Step 1 of 1: succinate--CoA ligase (ADP-forming) (EC 6.2.1.5); succinate--CoA ligase (GDP-forming) (EC 6.2.1.4). Genes: sucC (GCM10009017_01310, A0A830FWU7), sucD (GCM10009017_01320, A0A830FXD8)
  succinate + ATP + CoA = succinyl-CoA + ADP + phosphate [RHEA:17661]
  GTP + succinate + CoA = succinyl-CoA + GDP + phosphate [RHEA:22120]
